Glycerophospholipid metabolism in Persicirhabdus sediminis

Class: Membrane lipid metabolism. Proteins placed by automatic annotation (unreviewed entries).

Member: glycerol-3-phosphate dehydrogenase [NAD(P)(+)] (EC 1.1.1.94); glycerol-3-phosphate dehydrogenase (NAD(+)) (EC 1.1.1.8). Genes: gpsA (JIN82_03255, A0A8J7SHY8)
  sn-glycerol 3-phosphate + NAD(+) = dihydroxyacetone phosphate + NADH + H(+) [RHEA:11092]
  sn-glycerol 3-phosphate + NADP(+) = dihydroxyacetone phosphate + NADPH + H(+) [RHEA:11096]
